Cell Envelope Biosynthesis in Actinomyces nasicola DSM 19116
Subsystem of EMBL GEMs Actinomyces nasicola DSM 19116, a genome-scale metabolic model of Actinomyces nasicola DSM 19116. It holds 113 reactions and 34 genes.
The model file names no subsystems; reactions are grouped by the subsystem or pathway that their identifiers have in BiGG, VMH, KEGG or MetaCyc, so a group may be only a fragment of its pathway.

- Acetoacetyl-ACP + H+ + NADPH <=> (3R)-3-Hydroxyacyl-[acyl-carrier protein] + NADP+ in the cytosol. 3-oxoacyl-[acyl-carrier-protein] reductase (n-C4:0) (EC 1.1.1.100), encoded by WP_073715744.1 or WP_073715836.1 or WP_073716492.1.
- (3R)-3-Hydroxyacyl-[acyl-carrier protein] => But-2-enoyl-[acyl-carrier protein] + H2O in the cytosol. 3-hydroxyacyl-[acyl-carrier-protein] dehydratase (n-C4:0) (EC 4.2.1.58), no gene assigned.
- But-2-enoyl-[acyl-carrier protein] + H+ + NADH => Butyryl-ACP (n-C4:0ACP) + NAD+ in the cytosol. Enoyl-[acyl-carrier-protein] reductase (NADH) (n-C4:0) (EC 2.3.1.-), no gene assigned.
- Butyryl-ACP (n-C4:0ACP) + H+ + Malonyl-[acyl-carrier protein] => 3-Oxohexanoyl-[acyl-carrier protein] + Acyl carrier protein + CO2 in the cytosol. 3-oxoacyl-[acyl-carrier-protein] synthase (n-C6:0) (EC 2.3.1.86), encoded by WP_073717534.1.
- 3-Oxohexanoyl-[acyl-carrier protein] + H+ + NADPH <=> (R)-3-Hydroxyhexanoyl-[acyl-carrier protein] + NADP+ in the cytosol. 3-oxoacyl-[acyl-carrier-protein] reductase (n-C6:0) (EC 2.3.1.86), encoded by WP_073715744.1 or WP_073715836.1 or WP_073716492.1.
- (R)-3-Hydroxyhexanoyl-[acyl-carrier protein] => H2O + Trans-Hex-2-enoyl-[acyl-carrier protein] in the cytosol. 3-hydroxyacyl-[acyl-carrier-protein] dehydratase (n-C6:0) (EC 4.2.1.59), no gene assigned.
- H+ + NADH + Trans-Hex-2-enoyl-[acyl-carrier protein] => Hexanoyl-ACP (n-C6:0ACP) + NAD+ in the cytosol. Enoyl-[acyl-carrier-protein] reductase (NADH) (n-C6:0) (EC 2.3.1.-), no gene assigned.
- H+ + Hexanoyl-ACP (n-C6:0ACP) + Malonyl-[acyl-carrier protein] => 3-Oxooctanoyl-[acyl-carrier protein] + Acyl carrier protein + CO2 in the cytosol. 3-oxoacyl-[acyl-carrier-protein] synthase (n-C8:0) (EC 2.3.1.86), encoded by WP_073717534.1.
- 3-Oxooctanoyl-[acyl-carrier protein] + H+ + NADPH <=> (R)-3-Hydroxyoctanoyl-[acyl-carrier protein] + NADP+ in the cytosol. 3-oxoacyl-[acyl-carrier-protein] reductase (n-C8:0) (EC 2.3.1.86), encoded by WP_073715744.1 or WP_073715836.1 or WP_073716492.1.
- (R)-3-Hydroxyoctanoyl-[acyl-carrier protein] => H2O + Trans-Oct-2-enoyl-[acyl-carrier protein] in the cytosol. 3-hydroxyacyl-[acyl-carrier-protein] dehydratase (n-C8:0) (EC 4.2.1.59), no gene assigned.
- H+ + NADH + Trans-Oct-2-enoyl-[acyl-carrier protein] => NAD+ + Octanoyl-ACP (n-C8:0ACP) in the cytosol. Enoyl-[acyl-carrier-protein] reductase (NADH) (n-C8:0) (EC 2.3.1.-), no gene assigned.
- H+ + Malonyl-[acyl-carrier protein] + Octanoyl-ACP (n-C8:0ACP) => 3-Oxodecanoyl-[acyl-carrier protein] + Acyl carrier protein + CO2 in the cytosol. 3-oxoacyl-[acyl-carrier-protein] synthase (n-C10:0) (EC 2.3.1.86), encoded by WP_073717534.1.
- 3-Oxodecanoyl-[acyl-carrier protein] + H+ + NADPH <=> (R)-3-Hydroxydecanoyl-[acyl-carrier protein] + NADP+ in the cytosol. 3-oxoacyl-[acyl-carrier-protein] reductase (n-C10:0) (EC 2.3.1.86), encoded by WP_073715744.1 or WP_073715836.1 or WP_073716492.1.
- (R)-3-Hydroxydecanoyl-[acyl-carrier protein] => H2O + Trans-Dec-2-enoyl-[acyl-carrier protein] in the cytosol. 3-hydroxyacyl-[acyl-carrier-protein] dehydratase (n-C10:0) (EC 4.2.1.59), no gene assigned.
- H+ + NADH + Trans-Dec-2-enoyl-[acyl-carrier protein] => Decanoyl-ACP (n-C10:0ACP) + NAD+ in the cytosol. Enoyl-[acyl-carrier-protein] reductase (NADH) (n-C10:0) (EC 2.3.1.-), no gene assigned.
- Decanoyl-ACP (n-C10:0ACP) + H+ + Malonyl-[acyl-carrier protein] => 3-Oxododecanoyl-[acyl-carrier protein] + Acyl carrier protein + CO2 in the cytosol. 3-oxoacyl-[acyl-carrier-protein] synthase (n-C12:0) (EC 2.3.1.86), encoded by WP_073717534.1.
- 3-Oxododecanoyl-[acyl-carrier protein] + H+ + NADPH <=> (R)-3-Hydroxydodecanoyl-[acyl-carrier protein] + NADP+ in the cytosol. 3-oxoacyl-[acyl-carrier-protein] reductase (n-C12:0) (EC 2.3.1.86), encoded by WP_073715744.1 or WP_073715836.1 or WP_073716492.1.
- (R)-3-Hydroxydodecanoyl-[acyl-carrier protein] => H2O + Trans-Dodec-2-enoyl-[acyl-carrier protein] in the cytosol. 3-hydroxyacyl-[acyl-carrier-protein] dehydratase (n-C12:0) (EC 4.2.1.59), no gene assigned.
- H+ + NADH + Trans-Dodec-2-enoyl-[acyl-carrier protein] => Dodecanoyl-ACP (n-C12:0ACP) + NAD+ in the cytosol. Enoyl-[acyl-carrier-protein] reductase (NADH) (n-C12:0) (EC 2.3.1.-), no gene assigned.
- Dodecanoyl-ACP (n-C12:0ACP) + H+ + Malonyl-[acyl-carrier protein] => 3-Oxotetradecanoyl-[acyl-carrier protein] + Acyl carrier protein + CO2 in the cytosol. 3-oxoacyl-[acyl-carrier-protein] synthase (n-C14:0) (EC 2.3.1.86), encoded by WP_073717534.1.
- 3-Oxotetradecanoyl-[acyl-carrier protein] + H+ + NADPH <=> (R)-3-Hydroxytetradecanoyl-[acyl-carrier protein] + NADP+ in the cytosol. 3-oxoacyl-[acyl-carrier-protein] reductase (n-C14:0) (EC 2.3.1.86), encoded by WP_073715744.1 or WP_073715836.1 or WP_073716492.1.
- Acyl carrier protein + ATP + Tetradecanoate (n-C14:0) => AMP + Myristoyl-ACP (n-C14:0ACP) + Diphosphate in the cytosol. Acyl-[acyl-carrier-protein] synthetase (n-C14:0) (EC 6.2.1.20), encoded by WP_083602930.1.
- H+ + Malonyl-[acyl-carrier protein] + Myristoyl-ACP (n-C14:0ACP) => 3-Oxohexadecanoyl-[acyl-carrier protein] + Acyl carrier protein + CO2 in the cytosol. 3-oxoacyl-[acyl-carrier-protein] synthase (n-C16:0) (EC 2.3.1.86), encoded by WP_073717534.1.
- 3-Oxohexadecanoyl-[acyl-carrier protein] + H+ + NADPH <=> R-3-hydroxypalmitoyl-[acyl-carrier protein] + NADP+ in the cytosol. 3-oxoacyl-[acyl-carrier-protein] reductase (n-C16:0) (EC 2.3.1.86), encoded by WP_073715744.1 or WP_073715836.1 or WP_073716492.1.
- R-3-hydroxypalmitoyl-[acyl-carrier protein] => H2O + Trans-Hexadec-2-enoyl-[acyl-carrier protein] in the cytosol. 3-hydroxyacyl-[acyl-carrier-protein] dehydratase (n-C16:0) (EC 4.2.1.59), no gene assigned.
- H+ + NADH + Trans-Hexadec-2-enoyl-[acyl-carrier protein] => NAD+ + Palmitoyl-ACP (n-C16:0ACP) in the cytosol. Enoyl-[acyl-carrier-protein] reductase (NADH) (n-C16:0) (EC 1.3.1.9), no gene assigned.
- H+ + Malonyl-[acyl-carrier protein] + Palmitoyl-ACP (n-C16:0ACP) => 3-Oxooctadecanoyl-[acyl-carrier protein] + Acyl carrier protein + CO2 in the cytosol. 3-oxoacyl-[acyl-carrier-protein] synthase (n-C18:0) (EC 2.3.1.41), encoded by WP_073717534.1.
- 3-Oxooctadecanoyl-[acyl-carrier protein] + H+ + NADPH <=> (R)-3-Hydroxyoctadecanoyl-[acyl-carrier protein] + NADP+ in the cytosol. 3-oxoacyl-[acyl-carrier-protein] reductase (n-C18:0) (EC 1.1.1.100), encoded by WP_073715744.1 or WP_073715836.1 or WP_073716492.1.
- (R)-3-Hydroxyoctadecanoyl-[acyl-carrier protein] => H2O + Trans-octadec-2-enoyl-[acyl-carrier protein] in the cytosol. 3-hydroxyacyl-[acyl-carrier-protein] dehydratase (n-C18:0) (EC 4.2.1.61), no gene assigned.
- H+ + NADH + Trans-octadec-2-enoyl-[acyl-carrier protein] => NAD+ + Octadecanoyl-ACP (n-C18:0ACP) in the cytosol. Enoyl-[acyl-carrier-protein] reductase (NADH) (n-C18:0) (EC 1.3.1.9), no gene assigned.
- Acyl carrier protein + ATP + Tetradecenoate (n-C14:1) => AMP + Diphosphate + Cis-tetradec-7-enoyl-[acyl-carrier protein] (n-C14:1) in the cytosol. Acyl-[acyl-carrier-protein] synthetase  (n-C14:1) (EC 6.2.1.20), encoded by WP_083602930.1.
- H+ + Malonyl-[acyl-carrier protein] + Cis-tetradec-7-enoyl-[acyl-carrier protein] (n-C14:1) => 3-oxo-cis-palm-9-eoyl-[acyl-carrier protein] + Acyl carrier protein + CO2 in the cytosol. 3-oxoacyl-[acyl-carrier-protein] synthase (n-C16:1) (EC 2.3.1.41), encoded by WP_073717534.1.
- 3-oxo-cis-palm-9-eoyl-[acyl-carrier protein] + H+ + NADPH => (R)-3-hydroxy-cis-palm-9-eoyl-[acyl-carrier protein] + NADP+ in the cytosol. 3-oxoacyl-[acyl-carrier-protein] reductase (n-C16:1) (EC 1.1.1.100), encoded by WP_073715744.1 or WP_073715836.1 or WP_073716492.1.
- (R)-3-hydroxy-cis-palm-9-eoyl-[acyl-carrier protein] => H2O + Trans-3-cis-9-palmitoleoyl-[acyl-carrier protein] in the cytosol. 3-hydroxyacyl-[acyl-carrier-protein] dehydratase (n-C16:1) (EC 4.2.1.61), no gene assigned.
- H+ + NADH + Trans-3-cis-9-palmitoleoyl-[acyl-carrier protein] => Cis-hexadec-9-enoyl-[acyl-carrier protein] (n-C16:1) + NAD+ in the cytosol. Enoyl-[acyl-carrier-protein] reductase (NADH) (n-C16:1) (EC 1.3.1.9), no gene assigned.
- H+ + Cis-hexadec-9-enoyl-[acyl-carrier protein] (n-C16:1) + Malonyl-[acyl-carrier protein] => 3-oxo-cis-vacc-11-enoyl-[acyl-carrier protein] + Acyl carrier protein + CO2 in the cytosol. 3-oxoacyl-[acyl-carrier-protein] synthase (n-C18:1) (EC 2.3.1.179), encoded by WP_073717534.1.
- 3-oxo-cis-vacc-11-enoyl-[acyl-carrier protein] + H+ + NADPH => (R)-3-hydroxy-cis-vacc-11-enoyl-[acyl-carrier protein] + NADP+ in the cytosol. 3-oxoacyl-[acyl-carrier-protein] reductase (n-C18:1) (EC 1.1.1.100), encoded by WP_073715744.1 or WP_073715836.1 or WP_073716492.1.
- (R)-3-hydroxy-cis-vacc-11-enoyl-[acyl-carrier protein] => H2O + Trans-3-cis-11-vacceoyl-[acyl-carrier protein] in the cytosol. 3-hydroxyacyl-[acyl-carrier-protein] dehydratase (n-C18:1) (EC 4.2.1.61), no gene assigned.
- H+ + NADH + Trans-3-cis-11-vacceoyl-[acyl-carrier protein] => NAD+ + Cis-octadec-11-enoyl-[acyl-carrier protein] (n-C18:1) in the cytosol. Enoyl-[acyl-carrier-protein] reductase (NADH) (n-C18:1) (EC 1.3.1.9), no gene assigned.
- Acyl carrier protein + ATP + Hexadecanoate (n-C16:0) => AMP + Palmitoyl-ACP (n-C16:0ACP) + Diphosphate in the cytosol. Acyl-[acyl-carrier-protein] synthetase  (n-C16:0) (EC 6.2.1.20), encoded by WP_083602930.1.
- Acyl carrier protein + ATP + Hexadecenoate (n-C16:1) => AMP + Cis-hexadec-9-enoyl-[acyl-carrier protein] (n-C16:1) + Diphosphate in the cytosol. Acyl-[acyl-carrier-protein] synthetase  (n-C16:1), encoded by WP_083602930.1.
- Acyl carrier protein + ATP + Octadecenoate (n-C18:1) => AMP + Cis-octadec-11-enoyl-[acyl-carrier protein] (n-C18:1) + Diphosphate in the cytosol. Acyl-[acyl-carrier-protein] synthetase  (n-C18:1), encoded by WP_083602930.1.
- Acyl carrier protein + ATP + Dodecanoate (n-C12:0) => AMP + Dodecanoyl-ACP (n-C12:0ACP) + Diphosphate in the cytosol. Acyl-[acyl-carrier-protein] synthetase  (n-C12:0) (EC 6.2.1.), encoded by WP_083602930.1.
- Acyl carrier protein + ATP + Decanoate (n-C10:0) => AMP + Decanoyl-ACP (n-C10:0ACP) + Diphosphate in the cytosol. Acyl-[acyl-carrier-protein] synthetase  (n-C10:0) (EC 6.2.1.20), encoded by WP_083602930.1.
- Acyl carrier protein + ATP + Octanoate (n-C8:0) => AMP + Octanoyl-ACP (n-C8:0ACP) + Diphosphate in the cytosol. Acyl-[acyl-carrier-protein] synthetase  (n-C8:0) (EC 6.2.1.), encoded by WP_083602930.1.
- Trans-Dec-2-enoyl-[acyl-carrier protein] <=> Cis-dec-3-enoyl-[acyl-carrier protein] (n-C10:1) in the cytosol. Trans-2-decenoyl-ACP isomerase, no gene assigned.
- Cis-dec-3-enoyl-[acyl-carrier protein] (n-C10:1) + H+ + Malonyl-[acyl-carrier protein] => 3-oxo-cis-dodec-5-enoyl-[acyl-carrier protein] + Acyl carrier protein + CO2 in the cytosol. 3-oxoacyl-[acyl-carrier-protein] synthase (n-C12:1) (EC 2.3.1.41), encoded by WP_073717534.1.
- 3-oxo-cis-dodec-5-enoyl-[acyl-carrier protein] + H+ + NADPH => (R)-3-hydroxy-cis-dodec-5-enoyl-[acyl-carrier protein] + NADP+ in the cytosol. 3-oxoacyl-[acyl-carrier-protein] reductase (n-C12:1) (EC 1.1.1.100), encoded by WP_073715744.1 or WP_073715836.1 or WP_073716492.1.
- (R)-3-hydroxy-cis-dodec-5-enoyl-[acyl-carrier protein] => H2O + Trans-3-cis-5-dodecenoyl-[acyl-carrier protein] in the cytosol. 3-hydroxyacyl-[acyl-carrier-protein] dehydratase (n-C12:1) (EC 4.2.1.61), no gene assigned.
- H+ + NADH + Trans-3-cis-5-dodecenoyl-[acyl-carrier protein] => Cis-dodec-5-enoyl-[acyl-carrier protein] (n-C12:1) + NAD+ in the cytosol. Enoyl-[acyl-carrier-protein] reductase (NADH) (n-C12:1) (EC 1.3.1.9), no gene assigned.
- Cis-dodec-5-enoyl-[acyl-carrier protein] (n-C12:1) + H+ + Malonyl-[acyl-carrier protein] => 3-oxo-cis-myristol-7-eoyl-[acyl-carrier protein] + Acyl carrier protein + CO2 in the cytosol. 3-oxoacyl-[acyl-carrier-protein] synthase (n-C14:1) (EC 2.3.1.41), encoded by WP_073717534.1.
- 3-oxo-cis-myristol-7-eoyl-[acyl-carrier protein] + H+ + NADPH => (R)-3-hydroxy-cis-myristol-7-eoyl-[acyl-carrier protein] + NADP+ in the cytosol. 3-oxoacyl-[acyl-carrier-protein] reductase (n-C14:1) (EC 1.1.1.100), encoded by WP_073715744.1 or WP_073715836.1 or WP_073716492.1.
- (R)-3-hydroxy-cis-myristol-7-eoyl-[acyl-carrier protein] => H2O + Trans-3-cis-7-myristoleoyl-[acyl-carrier protein] in the cytosol. 3-hydroxyacyl-[acyl-carrier-protein] dehydratase (n-C14:1) (EC 4.2.1.61), no gene assigned.
- H+ + NADPH + Trans-3-cis-7-myristoleoyl-[acyl-carrier protein] => NADP+ + Cis-tetradec-7-enoyl-[acyl-carrier protein] (n-C14:1) in the cytosol. Enoyl-[acyl-carrier-protein] reductase (NADPH) (n-C14:1) (EC 1.3.1.10), no gene assigned.
- But-2-enoyl-[acyl-carrier protein] + H+ + NADPH => Butyryl-ACP (n-C4:0ACP) + NADP+ in the cytosol. Enoyl-[acyl-carrier-protein] reductase (NADPH) (n-C4:0) (EC 2.3.1.86), no gene assigned.
- 2 D-Alanine + ATP <=> ADP + D-Alanyl-D-alanine + H+ + Phosphate in the cytosol. D-alanine-D-alanine ligase (reversible) (EC 6.3.2.4), encoded by WP_073715892.1 or WP_073717215.1.
- D-Alanyl-D-alanine + ATP + UDP-N-acetylmuramoyl-L-alanyl-D-gamma-glutamyl-meso-2,6-diaminopimelate => ADP + H+ + Phosphate + UDP-N-acetylmuramoyl-L-alanyl-D-glutamyl-meso-2,6-diaminopimeloyl-D-alanyl-D-alanine in the cytosol. UDP-N-acetylmuramoyl-L-alanyl-D-glutamyl-meso-2,6-diaminopimeloyl-D-alanyl-D-alanine synthetase (EC 6.3.2.10), encoded by WP_073716563.1.
- Undecaprenyl phosphate + UDP-N-acetylmuramoyl-L-alanyl-D-glutamyl-meso-2,6-diaminopimeloyl-D-alanyl-D-alanine => Undecaprenyl-diphospho-N-acetylmuramoyl-L-alanyl-D-glutamyl-meso-2,6-diaminopimeloyl-D-alanyl-D-alanine + UMP in the cytosol. Phospho-N-acetylmuramoyl-pentapeptide-transferase (meso-2,6-diaminopimelate) (EC 2.7.8.13), encoded by WP_073716562.1.
- UDP-N-acetyl-D-glucosamine + Undecaprenyl-diphospho-N-acetylmuramoyl-L-alanyl-D-glutamyl-meso-2,6-diaminopimeloyl-D-alanyl-D-alanine => H+ + Undecaprenyl-diphospho-N-acetylmuramoyl-(N-acetylglucosamine)-L-ala-D-glu-meso-2,6-diaminopimeloyl-D-ala-D-ala + UDP in the cytosol. UDP-N-acetylglucosamine-N-acetylmuramyl-(pentapeptide)pyrophosphoryl-undecaprenol N-acetylglucosamine transferase (EC 2.4.1.227), encoded by WP_073716559.1.
- Undecaprenyl-diphospho-N-acetylmuramoyl-(N-acetylglucosamine)-L-ala-D-glu-meso-2,6-diaminopimeloyl-D-ala-D-ala [cytosol] <=> Undecaprenyl-diphospho-N-acetylmuramoyl-(N-acetylglucosamine)-L-ala-D-glu-meso-2,6-diaminopimeloyl-D-ala-D-ala [extracellular space]. PBP substrate translocator, encoded by WP_073716091.1.
- Two linked disacharide pentapeptide murein units (uncrosslinked, middle of chain) + Undecaprenyl-diphospho-N-acetylmuramoyl-(N-acetylglucosamine)-L-ala-D-glu-meso-2,6-diaminopimeloyl-D-ala-D-ala => H+ + Three linked disacharide pentapeptide murein units (uncrosslinked, middle of chain) + Undecaprenyl diphosphate in the extracellular space. Murein polymerizing transglycosylase 2 (three linked units), encoded by WP_073715991.1.
- Three linked disacharide pentapeptide murein units (uncrosslinked, middle of chain) => 2 D-Alanine + Three disacharide linked murein units (pentapeptide crosslinked tetrapeptide (A2pm->D-ala) tetrapeptide corsslinked tetrapeptide (A2pm->D-ala)) (middle of chain) in the extracellular space. Murein crosslinking transpeptidase 1A:(A2pm->D-ala) (periplasm), encoded by WP_073715991.1.
- 2 Undecaprenyl-diphospho-N-acetylmuramoyl-(N-acetylglucosamine)-L-ala-D-glu-meso-2,6-diaminopimeloyl-D-ala-D-ala => 2 H+ + Two linked disacharide pentapeptide murein units (uncrosslinked, middle of chain) + 2 Undecaprenyl diphosphate in the extracellular space. Murein polymerizing transglycosylase, encoded by WP_073715991.1.
- Two linked disacharide pentapeptide murein units (uncrosslinked, middle of chain) => D-Alanine + Two disacharide linked murein units, pentapeptide crosslinked tetrapeptide (A2pm->D-ala) (middle of chain) in the extracellular space. Murein crosslinking transpeptidase 1A:(A2pm->D-ala) (periplasm), encoded by WP_073715991.1.
- Two linked disacharide pentapeptide murein units (uncrosslinked, middle of chain) => D-Alanyl-D-alanine + Two disacharide linked murein units, pentapeptide corsslinked tripeptide (A2pm->A2pm) (middle of chain) in the extracellular space. Murein crosslinking transpeptidase 1B:(A2pm->A2pm) (periplasm), encoded by WP_073715991.1.
- ATP [cytosol] + CoA [cytosol] + Decanoate (n-C10:0) [periplasm] + H+ [periplasm] => AMP [cytosol] + Decanoyl-CoA (n-C10:0CoA) [cytosol] + H+ [cytosol] + Diphosphate [cytosol]. Fatty-acid-CoA ligase (decanoate transport via vectoral Co-A coupling), encoded by WP_073715422.1.
- Decanoyl-CoA (n-C10:0CoA) + H2O => CoA + Decanoate (n-C10:0) + H+ in the cytosol. Fatty-acid-CoA thioesterase (decanoate) (EC 3.1.2.2), encoded by WP_083602915.1.
- ATP [cytosol] + CoA [cytosol] + Dodecanoate (n-C12:0) [periplasm] + H+ [periplasm] => AMP [cytosol] + Dodecanoyl-CoA (n-C12:0CoA) [cytosol] + H+ [cytosol] + Diphosphate [cytosol]. Fatty-acid-CoA ligase (dodecanoate transport via vectoral Co-A coupling), encoded by WP_073715422.1.
- Dodecanoyl-CoA (n-C12:0CoA) + H2O => CoA + Dodecanoate (n-C12:0) + H+ in the cytosol. Fatty-acid-CoA thioesterase (dodecanoate) (EC 3.1.2.2), encoded by WP_083602915.1.
- ATP [cytosol] + CoA [cytosol] + H+ [periplasm] + Tetradecanoate (n-C14:0) [periplasm] => AMP [cytosol] + H+ [cytosol] + Diphosphate [cytosol] + Tetradecanoyl-CoA (n-C14:0CoA) [cytosol]. Fatty-acid-CoA ligase (tetradecanoate transport via vectoral Co-A coupling), encoded by WP_073715422.1.
- H2O + Tetradecanoyl-CoA (n-C14:0CoA) => CoA + H+ + Tetradecanoate (n-C14:0) in the cytosol. Fatty-acid-CoA thioesterase (tetradecanoate) (EC 3.1.2.2), encoded by WP_083602915.1.
- ATP [cytosol] + CoA [cytosol] + H+ [periplasm] + Tetradecenoate (n-C14:1) [periplasm] => AMP [cytosol] + H+ [cytosol] + Diphosphate [cytosol] + Tetradecenoyl-CoA (n-C14:1CoA) [cytosol]. Fatty-acid-CoA ligase (tetradecenoate transport via vectoral Co-A coupling), encoded by WP_073715422.1.
- H2O + Tetradecenoyl-CoA (n-C14:1CoA) => CoA + H+ + Tetradecenoate (n-C14:1) in the cytosol. Fatty-acid-CoA thioesterase (tetradecenoate), encoded by WP_083602915.1.
- ATP [cytosol] + CoA [cytosol] + H+ [periplasm] + Hexadecanoate (n-C16:0) [periplasm] => AMP [cytosol] + H+ [cytosol] + Palmitoyl-CoA (n-C16:0CoA) [cytosol] + Diphosphate [cytosol]. Fatty-acid-CoA ligase (hexadecanoate transport via vectoral Co-A coupling), encoded by WP_073715422.1.
- H2O + Palmitoyl-CoA (n-C16:0CoA) => CoA + H+ + Hexadecanoate (n-C16:0) in the cytosol. Fatty-acid-CoA thioesterase (hexadecanoate) (EC 3.1.2.22), encoded by WP_083602915.1.
- ATP [cytosol] + CoA [cytosol] + H+ [periplasm] + Hexadecenoate (n-C16:1) [periplasm] => AMP [cytosol] + H+ [cytosol] + Hexadecenoyl-CoA (n-C16:1CoA) [cytosol] + Diphosphate [cytosol]. Fatty-acid-CoA ligase (hexadecenoate transport via vectoral Co-A coupling), encoded by WP_073715422.1.
- H2O + Hexadecenoyl-CoA (n-C16:1CoA) => CoA + H+ + Hexadecenoate (n-C16:1) in the cytosol. Fatty-acid-CoA thioesterase (hexadecenoate), encoded by WP_083602915.1.
- ATP [cytosol] + CoA [cytosol] + H+ [periplasm] + Octadecanoate (n-C18:0) [periplasm] => AMP [cytosol] + H+ [cytosol] + Diphosphate [cytosol] + Stearoyl-CoA (n-C18:0CoA) [cytosol]. Fatty-acid-CoA ligase (octadecanoate transport via vectoral Co-A coupling), encoded by WP_073715422.1.
- H2O + Stearoyl-CoA (n-C18:0CoA) => CoA + H+ + Octadecanoate (n-C18:0) in the cytosol. Fatty-acid-CoA thioesterase (octadecanoate) (EC 3.1.2.2), encoded by WP_083602915.1.
- ATP [cytosol] + CoA [cytosol] + H+ [periplasm] + Octadecenoate (n-C18:1) [periplasm] => AMP [cytosol] + H+ [cytosol] + Octadecenoyl-CoA (n-C18:1CoA) [cytosol] + Diphosphate [cytosol]. Fatty-acid-CoA ligase (octadecenoate transport via vectoral Co-A coupling), encoded by WP_073715422.1.
- H2O + Octadecenoyl-CoA (n-C18:1CoA) => CoA + H+ + Octadecenoate (n-C18:1) in the cytosol. Fatty-acid-CoA thioesterase (octadecenoate), encoded by WP_083602915.1.
- ATP [cytosol] + CoA [cytosol] + H+ [periplasm] + Hexanoate (n-C6:0) [periplasm] => AMP [cytosol] + H+ [cytosol] + Hexanoyl-CoA (n-C6:0CoA) [cytosol] + Diphosphate [cytosol]. Fatty-acid-CoA ligase (hexanoate transport via vectoral Co-A coupling), encoded by WP_073715422.1.
- H2O + Hexanoyl-CoA (n-C6:0CoA) => CoA + H+ + Hexanoate (n-C6:0) in the cytosol. Fatty-acid-CoA thioesterase (hexanoate), encoded by WP_083602915.1.
- ATP [cytosol] + CoA [cytosol] + H+ [periplasm] + Octanoate (n-C8:0) [periplasm] => AMP [cytosol] + H+ [cytosol] + Octanoyl-CoA (n-C8:0CoA) [cytosol] + Diphosphate [cytosol]. Fatty-acid-CoA ligase (octanoate transport via vectoral Co-A coupling), encoded by WP_073715422.1.
- H2O + Octanoyl-CoA (n-C8:0CoA) => CoA + H+ + Octanoate (n-C8:0) in the cytosol. Fatty-acid-CoA thioesterase (octanoate), encoded by WP_083602915.1.
- Acetyl-CoA + D-Glucosamine 1-phosphate => N-Acetyl-D-glucosamine 1-phosphate + CoA + H+ in the cytosol. Glucosamine-1-phosphate N-acetyltransferase (EC 2.3.1.157), encoded by WP_083603139.1.
- N-Acetyl-D-glucosamine 1-phosphate + H+ + UTP => Diphosphate + UDP-N-acetyl-D-glucosamine in the cytosol. UDP-N-acetylglucosamine diphosphorylase (EC 2.7.7.23), encoded by WP_083603139.1.
- Phosphoenolpyruvate + UDP-N-acetyl-D-glucosamine => Phosphate + UDP-N-acetyl-3-O-(1-carboxyvinyl)-D-glucosamine in the cytosol. UDP-N-acetylglucosamine 1-carboxyvinyltransferase (EC 2.5.1.7), encoded by WP_073715889.1.
- H+ + NADPH + UDP-N-acetyl-3-O-(1-carboxyvinyl)-D-glucosamine => NADP+ + UDP-N-acetylmuramate in the cytosol. UDP-N-acetylenolpyruvoylglucosamine reductase (EC 1.3.1.98), encoded by WP_073715511.1.
- L-Alanine + ATP + UDP-N-acetylmuramate => ADP + H+ + Phosphate + UDP-N-acetylmuramoyl-L-alanine in the cytosol. UDP-N-acetylmuramoyl-L-alanine synthetase (EC 6.3.2.8), encoded by WP_083602997.1.
- ATP + D-Glutamate + UDP-N-acetylmuramoyl-L-alanine => ADP + H+ + Phosphate + UDP-N-acetylmuramoyl-L-alanyl-D-glutamate in the cytosol. UDP-N-acetylmuramoyl-L-alanyl-D-glutamate synthetase (EC 6.3.2.9), encoded by WP_073716561.1.
- Meso-2,6-Diaminoheptanedioate + ATP + UDP-N-acetylmuramoyl-L-alanyl-D-glutamate => ADP + H+ + Phosphate + UDP-N-acetylmuramoyl-L-alanyl-D-gamma-glutamyl-meso-2,6-diaminopimelate in the cytosol. UDP-N-acetylmuramoyl-L-alanyl-D-glutamyl-meso-2,6-diaminopimelate synthetase (EC 6.3.2.13), encoded by WP_083602999.1.
- CTP + D-Glucose 1-phosphate + H+ <=> Diphosphate + CDP-glucose in the cytosol. Alpha-D-glucose cytidylyltransferase (EC 2.7.7.33), no gene assigned.
- CDP-glucose => H2O + CDP-4-dehydro-6-deoxy-D-glucose in the cytosol. CDP glucose 4 6 dehydratase (EC 4.2.1.45), no gene assigned.
- H+ + NADH + CDP-4-dehydro-6-deoxy-D-glucose => H2O + NAD+ + CDP-4-dehydro-3-6-dideoxy-D-glucose in the cytosol. CDP 4 dehydro 6 deoxyglucose reductase, no gene assigned.
- H+ + NADH + CDP-4-dehydro-3-6-dideoxy-D-glucose => NAD+ + CDP-abequose in the cytosol. CDP abequose synthase, no gene assigned.
- CDP-abequose + Undecaprenyl diphosphate galactose-rhamnose-mannose => CDP + H+ + Undecaprenyl diphosphate galactose-rhamnose-mannose-abequose in the cytosol. Abequosyl transferase, no gene assigned.
- Acetyl-CoA + Undecaprenyl diphosphate galactose-rhamnose-mannose-abequose => CoA + Undecaprenyl diphosphate galactose-rhamnose-mannose-abequose-acetyl in the cytosol. O-antigen Acetyl-Transferase, no gene assigned.
- DTTP + D-Glucose 1-phosphate + H+ => DTDPglucose + Diphosphate in the cytosol. Glucose-1-phosphate thymidylyltransferase (EC 2.7.7.24), encoded by WP_073715608.1.
- DTDPglucose => DTDP-4-dehydro-6-deoxy-D-glucose + H2O in the cytosol. DTDPglucose 4,6-dehydratase (EC 4.2.1.46), encoded by WP_073715607.1 or WP_073717183.1.
- DTDP-4-dehydro-6-deoxy-D-glucose => DTDP-4-dehydro-6-deoxy-L-mannose in the cytosol. DTDP-4-dehydrorhamnose 3,5-epimerase (EC 5.1.3.13), no gene assigned.
- DTDP-4-dehydro-6-deoxy-L-mannose + H+ + NADPH => DTDP-L-rhamnose + NADP+ in the cytosol. DTDP-4-dehydrorhamnose reductase (EC 1.1.1.133), encoded by WP_073717182.1.
- DTDP-L-rhamnose + Undecaprenyl diphosphate galactose => DTDP + H+ + Undecaprenyl diphosphate galactose-rhamnose in the cytosol. Rhamnosyl transferase, no gene assigned.
- GDP-D-mannose + Undecaprenyl diphosphate galactose-rhamnose => GDP + H+ + Undecaprenyl diphosphate galactose-rhamnose-mannose in the cytosol. Mannosyl transferase, no gene assigned.
- D-Glucose 1-phosphate + H+ + UTP => Diphosphate + UDPglucose in the cytosol. UTP-glucose-1-phosphate uridylyltransferase (irreversible) (EC 2.7.7.9), encoded by WP_073715809.1 or WP_073717317.1.
- H2O + 2 NAD+ + UDPglucose => 3 H+ + 2 NADH + UDP-D-glucuronate in the cytosol. UDPglucose 6-dehydrogenase (EC 1.1.1.22), encoded by WP_073715614.1.
- D-Fructose 6-phosphate + L-Glutamine => D-Glucosamine 6-phosphate + L-Glutamate in the cytosol. Glutamine-fructose-6-phosphate transaminase (EC 2.6.1.16), encoded by WP_073715442.1.
- D-Glucosamine 1-phosphate <=> D-Glucosamine 6-phosphate in the cytosol. Phosphoglucosamine mutase (EC 5.4.2.10), encoded by WP_073715444.1 or WP_073715528.1.
- D-Glutamate <=> L-Glutamate in the cytosol. Glutamate racemase (EC 5.1.1.3), encoded by WP_083602942.1.
- GDP + H+ + D-Mannose 1-phosphate => GDP-D-mannose + Phosphate in the cytosol. Mannose-1-phosphate guanylyltransferase (GDP) (EC 2.7.7.22), encoded by WP_073717242.1.
- H2O + 1D-myo-Inositol 1-phosphate => Myo-Inositol + Phosphate in the cytosol. Myo-inositol 1-phosphatase (EC 3.1.3.25), encoded by WP_073716413.1.
- H2O + Undecaprenyl diphosphate => H+ + Phosphate + Undecaprenyl phosphate in the cytosol. Undecaprenyl-diphosphatase, encoded by WP_073715715.1.
- 2 H+ + Undecaprenyl phosphate + UDPgalactose => UMP + Undecaprenyl diphosphate galactose in the cytosol. Undecaprenol-phosphate galactosephosphotransferase, no gene assigned.

Genes: WP_073715744.1, WP_073715836.1, WP_073716492.1, WP_073717534.1, WP_083602930.1, WP_073715892.1, WP_073717215.1, WP_083602915.1, WP_073715422.1, WP_083603139.1, WP_073715608.1, WP_073715809.1, WP_073717317.1, WP_073715442.1, WP_083602942.1, WP_073717242.1, WP_073715991.1, WP_073716413.1, WP_073716562.1, WP_073715444.1, WP_073715528.1, WP_073717182.1, WP_073715607.1, WP_073717183.1, WP_083602999.1, WP_073716091.1, WP_073715889.1, WP_073716559.1, WP_073716561.1, WP_083602997.1, WP_073715511.1, WP_073715715.1, WP_073715614.1, WP_073716563.1